One subsystem of AGORA2 Clostridium baratii ERR1022470, a genome-scale metabolic model of Clostridium baratii ERR1022470, version 2.01: 14 reactions and 18 genes.

1. Deoxyribokinase, EC 2.7.1.15
   ATP + 2-deoxy-D-ribose -> 2-deoxy-D-ribose 5-phosphate(2-) + ADP + H+  (cytosol)
   Genes: ERR1022470.contigs.RAST.CDS.924

2. 2-Deoxy-D-ribose-5-phosphate acetaldehyde-lyase, EC 4.1.2.4
   2-deoxy-D-ribose 5-phosphate(2-) <-> Acetaldehyde + Glyceraldehyde 3-phosphate  (cytosol)
   Genes: ERR1022470.contigs.RAST.CDS.514

3. Transaldolase, EC 2.2.1.2
   Glyceraldehyde 3-phosphate + Sedoheptulose 7-phosphate <-> D-Erythrose 4-phosphate + D-Fructose 6-phosphate  (cytosol)
   Genes: ERR1022470.contigs.RAST.CDS.983

4. Sedoheptulose 1,7-bisphosphate D-glyceraldehyde-3-phosphate-lyase, EC 4.1.2.13
   Sedoheptulose 1,7-bisphosphate <-> Dihydroxyacetone phosphate + D-Erythrose 4-phosphate  (cytosol)
   Genes: ERR1022470.contigs.RAST.CDS.1370

5. Transketolase, EC 2.2.1.1
   D-Erythrose 4-phosphate + D-xylulose 5-phosphate(2-) <-> D-Fructose 6-phosphate + Glyceraldehyde 3-phosphate  (cytosol)
   Genes: (ERR1022470.contigs.RAST.CDS.1160 or ERR1022470.contigs.RAST.CDS.6 or ERR1022470.contigs.RAST.CDS.2241) or (ERR1022470.contigs.RAST.CDS.2240 or ERR1022470.contigs.RAST.CDS.7 or ERR1022470.contigs.RAST.CDS.1159)

6. Transketolase, EC 2.2.1.1
   alpha-D-Ribose 5-phosphate + D-xylulose 5-phosphate(2-) <-> Glyceraldehyde 3-phosphate + Sedoheptulose 7-phosphate  (cytosol)
   Genes: (ERR1022470.contigs.RAST.CDS.6 or ERR1022470.contigs.RAST.CDS.2241 or ERR1022470.contigs.RAST.CDS.1160) or (ERR1022470.contigs.RAST.CDS.7 or ERR1022470.contigs.RAST.CDS.1159 or ERR1022470.contigs.RAST.CDS.2240)

7. ATPSedoheptulose 7-phosphate 1-phosphotransferase, EC 2.7.1.11
   ATP + Sedoheptulose 7-phosphate -> ADP + H+ + Sedoheptulose 1,7-bisphosphate  (cytosol)
   Genes: ERR1022470.contigs.RAST.CDS.1187 or ERR1022470.contigs.RAST.CDS.1875

8. 2-Deoxy-D-Ribose 1-Phosphate 1, 5-Phosphomutase Ec:5.4.2.7
   2-Deoxy-D-ribose 1-phosphate <-> 2-deoxy-D-ribose 5-phosphate(2-)  (cytosol)
   Genes: ERR1022470.contigs.RAST.CDS.1421

9. Phosphopentomutase, EC 5.4.2.-, 5.4.2.2, 5.4.2.7
   alpha-D-Ribose 1-phosphate <-> alpha-D-Ribose 5-phosphate  (cytosol)
   Genes: ERR1022470.contigs.RAST.CDS.1421

10. Phosphoribosylpyrophosphate Synthetase, EC 2.7.6.1
   ATP + alpha-D-Ribose 5-phosphate <-> AMP + H+ + 5-Phospho-alpha-D-ribose 1-diphosphate  (cytosol)
   Genes: ERR1022470.contigs.RAST.CDS.1388 or ERR1022470.contigs.RAST.CDS.647

11. Ribose-5-Phosphate Isomerase, EC 5.3.1.6
   alpha-D-Ribose 5-phosphate <-> D-ribulose 5-phosphate(2-)  (cytosol)
   Genes: ERR1022470.contigs.RAST.CDS.250

12. Ribulose 5-Phosphate 3-Epimerase, EC 5.1.3.1
   D-ribulose 5-phosphate(2-) <-> D-xylulose 5-phosphate(2-)  (cytosol)
   Genes: ERR1022470.contigs.RAST.CDS.2784

13. Ribokinase, EC 2.7.1.15
   ATP + D-ribose -> ADP + H+ + alpha-D-Ribose 5-phosphate  (cytosol)
   Genes: ERR1022470.contigs.RAST.CDS.924

14. Xylitol Dehydrogenase (D-Xyulose-Forming), EC 1.1.1.9
   NAD+ + xylitol <-> H+ + NADH + D-xylulose  (cytosol)
   Genes: ERR1022470.contigs.RAST.CDS.769

Subsystem: Pentose phosphate pathway